A KEGG organism pathway
Organism: Cyanothece sp. PCC 7425 (Prokaryotes > Bacteria > Cyanobacteriota > Cyanothece)
Derived from the reference map by orthology, which does not show that the pathway is active here.

[Reaction sequence 1 (genes listed for only part of it)]
1. Geranylgeranyl diphosphate => Prephytoene diphosphate. 2 Geranylgeranyl diphosphate <=> Diphosphate + Prephytoene diphosphate (R02065, EC 2.5.1.32). Catalysed by 15-cis-phytoene synthase: Cyan7425_4189.
2. Prephytoene diphosphate => 15-cis-Phytoene. Prephytoene diphosphate <=> Diphosphate + 15-cis-Phytoene (R04218, EC 2.5.1.32). Catalysed by 15-cis-phytoene synthase: Cyan7425_4189.
3. 15-cis-Phytoene => 15,9'-dicis-Phytofluene. 15-cis-Phytoene + Plastoquinone <=> 15,9'-dicis-Phytofluene + Plastoquinol (R09653, EC 1.3.5.5). Catalysed by 15-cis-phytoene desaturase: Cyan7425_4188.
4. 15,9'-dicis-Phytofluene => 9,15,9'-tricis-zeta-Carotene. 15,9'-dicis-Phytofluene + Plastoquinone <=> 9,15,9'-tricis-zeta-Carotene + Plastoquinol (R09654, EC 1.3.5.5). Catalysed by 15-cis-phytoene desaturase: Cyan7425_4188.
5. 9,15,9'-tricis-zeta-Carotene <=> 9,9'-dicis-zeta-Carotene (R09655, EC 5.2.1.12). Catalysed by zeta-carotene isomerase: Cyan7425_3165.
6. 9,9'-dicis-zeta-Carotene => 7,9,9'-tricis-Neurosporene. 9,9'-dicis-zeta-Carotene + Quinone <=> 7,9,9'-tricis-Neurosporene + Hydroquinone (R09656, EC 1.3.5.6). Catalysed by zeta-carotene desaturase: Cyan7425_3176.
7. 7,9,9'-tricis-Neurosporene => 7,9,7',9'-tetracis-Lycopene. 7,9,9'-tricis-Neurosporene + Quinone <=> 7,9,7',9'-tetracis-Lycopene + Hydroquinone (R09658, EC 1.3.5.6). Catalysed by zeta-carotene desaturase: Cyan7425_3176.
8. 7,9,7',9'-tetracis-Lycopene <=> Lycopene (R07512, EC 5.2.1.13). Catalysed by prolycopene isomerase: Cyan7425_2330.
9. From the product of step 2: 15-cis-Phytoene => all-trans-Phytofluene. Reaction R09692. No gene is listed for this step.
10. all-trans-Phytofluene => all-trans-zeta-Carotene. all-trans-Phytofluene + Acceptor <=> all-trans-zeta-Carotene + Reduced acceptor (R04787, EC 1.3.5.5). Catalysed by 15-cis-phytoene desaturase: Cyan7425_4188.
11. all-trans-zeta-Carotene => all-trans-Neurosporene. all-trans-zeta-Carotene + Reduced acceptor + Oxygen <=> all-trans-Neurosporene + 2 H2O + Acceptor (R04798, EC 1.3.5.6). Catalysed by zeta-carotene desaturase: Cyan7425_3176.
12. all-trans-Neurosporene => Lycopene. all-trans-Neurosporene + Reduced acceptor + Oxygen <=> Lycopene + Acceptor + 2 H2O (R04800, EC 1.3.5.6). Catalysed by zeta-carotene desaturase: Cyan7425_3176.

[Reaction sequence 2]
1. Lycopene <=> gamma-Carotene (R05341, EC 5.5.1.19). Catalysed by lycopene cyclase CruA: Cyan7425_1974; lycopene cyclase CruP: Cyan7425_1722.
2. gamma-Carotene <=> beta-Carotene (R03824, EC 5.5.1.19). Catalysed by lycopene cyclase CruA: Cyan7425_1974; lycopene cyclase CruP: Cyan7425_1722.
3. beta-Carotene => beta-Cryptoxanthin. beta-Carotene + 2 Reduced ferredoxin + H+ + Oxygen <=> beta-Cryptoxanthin + 2 Oxidized ferredoxin + H2O (R07558, EC 1.14.13.-). Catalysed by beta-carotene hydroxylase: Cyan7425_1008.
4. beta-Cryptoxanthin => Zeaxanthin. beta-Cryptoxanthin + 2 Reduced ferredoxin + H+ + Oxygen <=> Zeaxanthin + 2 Oxidized ferredoxin + H2O (R07559, EC 1.14.13.-). Catalysed by beta-carotene hydroxylase: Cyan7425_1008.

[Further reactions]
* beta-Carotene => Echinenone. beta-Carotene + 2 Reduced acceptor + 2 Oxygen <=> Echinenone + 2 Acceptor + 3 H2O (R05345, EC 1.14.99.63). Catalysed by beta-carotene/zeaxanthin 4-ketolase: Cyan7425_5230.
* Echinenone => Canthaxanthin. Echinenone + 2 Reduced acceptor + 2 Oxygen <=> Canthaxanthin + 2 Acceptor + 3 H2O (R07563, EC 1.14.99.63). Catalysed by beta-carotene/zeaxanthin 4-ketolase: Cyan7425_5230.
* Prephytoene diphosphate => 15-cis-Phytoene. Prephytoene diphosphate <=> all-trans-Phytoene + Diphosphate (R07270, EC 2.5.1.32). Catalysed by 15-cis-phytoene synthase: Cyan7425_4189.
* 15-cis-Phytoene => all-trans-Phytofluene. all-trans-Phytoene + Acceptor <=> all-trans-Phytofluene + Reduced acceptor (R04786, EC 1.3.5.5). Catalysed by 15-cis-phytoene desaturase: Cyan7425_4188.
* (2'S)-Deoxymyxol 2'-alpha-L-fucoside <=> (3R,2'S)-Myxol 2'-alpha-L-fucoside (R07556, EC 1.14.13.-). Catalysed by beta-carotene hydroxylase: Cyan7425_1008.
* (3R,2'S)-Myxol 2'-alpha-L-fucoside => (3S,2'S)-4-Ketomyxol 2'-alpha-L-fucoside. (3R,2'S)-Myxol 2'-alpha-L-fucoside + 2 Reduced acceptor + 2 Oxygen <=> (3S,2'S)-4-Ketomyxol 2'-alpha-L-fucoside + 2 Acceptor + 3 H2O (R07557, EC 1.14.99.64). Catalysed by beta-carotene/zeaxanthin 4-ketolase: Cyan7425_5230.
* (2'S)-Deoxymyxol 2'-(2,4-di-O-methyl-alpha-L-fucoside) <=> (3R,2'S)-Myxol 2'-(2,4-di-O-methyl-alpha-L-fucoside) (R07554, EC 1.14.13.-). Catalysed by beta-carotene hydroxylase: Cyan7425_1008.
* beta-Carotene <=> Echinenone (R12179). Catalysed by beta-carotene ketolase (CrtO type): Cyan7425_0416.
* Echinenone => 3'-Hydroxyechinenone. Echinenone + 2 Reduced ferredoxin + H+ + Oxygen <=> 3'-Hydroxyechinenone + 2 Oxidized ferredoxin + H2O (R07561, EC 1.14.13.-). Catalysed by beta-carotene hydroxylase: Cyan7425_1008.
* 3'-Hydroxyechinenone => Phoenicoxanthin. 3'-Hydroxyechinenone + 2 Reduced acceptor + 2 Oxygen <=> Phoenicoxanthin + 2 Acceptor + 3 H2O (R07566, EC 1.14.99.64). Catalysed by beta-carotene/zeaxanthin 4-ketolase: Cyan7425_5230.
* Adonixanthin => Astaxanthin. Adonixanthin + 2 Reduced acceptor + 2 Oxygen <=> Astaxanthin + 2 Acceptor + 3 H2O (R07573, EC 1.14.99.64). Catalysed by beta-carotene/zeaxanthin 4-ketolase: Cyan7425_5230.
* 3-Hydroxyechinenone => Phoenicoxanthin. 3-Hydroxyechinenone + 2 Reduced acceptor + 2 Oxygen <=> Phoenicoxanthin + 2 Acceptor + 3 H2O (R07567, EC 1.14.99.63). Catalysed by beta-carotene/zeaxanthin 4-ketolase: Cyan7425_5230.
* Echinenone <=> Canthaxanthin (R12180). Catalysed by beta-carotene ketolase (CrtO type): Cyan7425_0416.
* Zeaxanthin => Adonixanthin. Zeaxanthin + 2 Reduced acceptor + 2 Oxygen <=> Adonixanthin + 2 Acceptor + 3 H2O (R07571, EC 1.14.99.64). Catalysed by beta-carotene/zeaxanthin 4-ketolase: Cyan7425_5230.
* Zeaxanthin => Zeaxanthin diglucoside. Zeaxanthin + 2 UDP-glucose <=> Zeaxanthin diglucoside + 2 UDP (R07574, EC 2.4.1.276). Catalysed by zeaxanthin glucosyltransferase: Cyan7425_4929.
* beta-Cryptoxanthin => 3'-Hydroxyechinenone. beta-Cryptoxanthin + 2 Reduced acceptor + 2 Oxygen <=> 3'-Hydroxyechinenone + 2 Acceptor + 3 H2O (R07564, EC 1.14.99.63). Catalysed by beta-carotene/zeaxanthin 4-ketolase: Cyan7425_5230.
* beta-Cryptoxanthin => 3-Hydroxyechinenone. beta-Cryptoxanthin + 2 Reduced acceptor + 2 Oxygen <=> 3-Hydroxyechinenone + 2 Acceptor + 3 H2O (R07565, EC 1.14.99.64). Catalysed by beta-carotene/zeaxanthin 4-ketolase: Cyan7425_5230.

[Compounds on the reference map, across all species]
Geranylgeranyl diphosphate; trans,trans-Farnesyl diphosphate; beta-Carotene; Prephytoene diphosphate; Presqualene diphosphate; all-trans-Phytoene; all-trans-Phytofluene; 15-cis-Phytoene; all-trans-zeta-Carotene; all-trans-Neurosporene; Lycopene; alpha-Carotene; beta-Zeacarotene; gamma-Carotene; Abscisate; Zeaxanthin; Antheraxanthin; Astaxanthin; Canthaxanthin; Capsanthin; Capsorubin; delta-Carotene; Zeinoxanthin; beta-Cryptoxanthin; Echinenone; Lutein; Neoxanthin; Neurosporaxanthin; Torulene; Violaxanthin; Strigol; Phaseic acid; 9'-cis-Neoxanthin; 9-cis-Violaxanthin; Xanthoxin; Xanthoxic acid; Abscisic aldehyde; Abscisic alcohol; 8'-Hydroxyabscisate; 9,9'-dicis-zeta-Carotene; 7,9,7',9'-tetracis-Lycopene; 1'-Hydroxy-gamma-carotene; 1'-Hydroxytorulene; 1'-Hydroxy-gamma-carotene glucoside; 1'-Hydroxy-gamma-carotene glucoside ester; 3,4-Dehydrolycopene; 3,4-Dehydrorhodopin; Anhydrorhodovibrin; Rhodovibrin; Hydroxyspirilloxanthin; Spirilloxanthin; 2-Ketospirilloxanthin; 2,2'-Diketospirilloxanthin; 3,4-Dihydroanhydrorhodovibrin; 3',4'-Dihydrorhodovibrin; 3,4,3',4'-Tetrahydrospirilloxanthin; Chloroxanthin; 3,4-Dihydrospheroidene; Demethylspheroidene; Spheroidene; Hydroxyspheroidene; Spheroidenone; Hydroxyspheroidenone; Chlorobactene; Hydroxychlorobactene; Hydroxychlorobactene glucoside; Hydroxychlorobactene glucoside ester; (2'S)-Deoxymyxol 2'-(2,4-di-O-methyl-alpha-L-fucoside); (3R,2'S)-Myxol 2'-(2,4-di-O-methyl-alpha-L-fucoside); (2'S)-Deoxymyxol 2'-alpha-L-fucoside; (3R,2'S)-Myxol 2'-alpha-L-fucoside; (3S,2'S)-4-Ketomyxol 2'-alpha-L-fucoside; Isorenieratene; 3'-Hydroxyechinenone; 3-Hydroxyechinenone; Phoenicoxanthin; Adonixanthin; Zeaxanthin diglucoside; Abscisic acid glucose ester; Dihydrophaseic acid; alpha-Cryptoxanthin; Thermocryptoxanthin; Thermozeaxanthin; Thermobiszeaxanthin; 4,4'-Diapophytoene; 4,4'-Diaponeurosporene; 4,4'-Diaponeurosporenic acid; Glucosyl-4,4'-diaponeurosporenoate; Staphyloxanthin; Rhodopinal; Rhodopinal glucoside; (2S,2'S)-Oscillol; (2S,2'S)-Oscillol 2,2'-di(alpha-L-fucoside); epsilon-Carotene; R.g.-Keto I; R.g.-Keto III; Thiothece-474; Okenone; Caloxanthin; Nostoxanthin; 7,8-Dihydro-beta-carotene; beta-Isorenieratene; Astaxanthin diester; Strigolactone ABC-rings; 5-Deoxystrigol; 7,9,9'-tricis-Neurosporene; 9,15,9'-tricis-zeta-Carotene; 15,9'-dicis-Phytofluene; 1-Hydroxy-1,2-dihydrolycopene; 4,4'-Diapolycopene; 4,4'-Diapolycopenedial; 4'-Apo-beta,psi-caroten-4'-al; 9-cis-beta-Carotene; 9-cis-10'-Apo-beta-carotenal; Carlactone

This pathway is Carotenoid biosynthesis - Cyanothece sp. PCC 7425.
KEGG pathway cyn00906
Class: Metabolism > Metabolism of terpenoids and polyketides

[Modules complete in this genome]
* Lycopene biosynthesis, geranylgeranyl-PP => lycopene (M00097)
* Zeaxanthin biosynthesis, lycopene => beta-carotene => zeaxanthin (M01045)
